MapMan bin: Amino acid metabolism > biosynthesis > pyruvate family > pyruvate-derived amino acids
Species: Hordeum vulgare
Database: MapMan bin assignment (PLAZA 5.0)
Identifier: 4.1.3.2
Parent bin: Amino acid metabolism > biosynthesis > pyruvate family
Child terms with annotated genes: Amino acid metabolism > biosynthesis > pyruvate family > pyruvate-derived amino acids > acetolactate synthase complex (3); Amino acid metabolism > biosynthesis > pyruvate family > pyruvate-derived amino acids > ketol-acid reductoisomerase (1); Amino acid metabolism > biosynthesis > pyruvate family > pyruvate-derived amino acids > dihydroxy-acid dehydratase (1); Amino acid metabolism > biosynthesis > pyruvate family > pyruvate-derived amino acids > valine/leucine/isoleucine aminotransferase (5); Amino acid metabolism > biosynthesis > pyruvate family > pyruvate-derived amino acids > leucine (5)

Amino acid metabolism > biosynthesis > pyruvate family > pyruvate-derived amino acids > acetolactate synthase complex (3):
Horvu_MOREX_6H01G444500, Horvu_MOREX_6H01G329200, Horvu_MOREX_4H01G094900

Amino acid metabolism > biosynthesis > pyruvate family > pyruvate-derived amino acids > ketol-acid reductoisomerase (1):
- Horvu_MOREX_1H01G585200

Amino acid metabolism > biosynthesis > pyruvate family > pyruvate-derived amino acids > dihydroxy-acid dehydratase (1):
Horvu_MOREX_7H01G359500

Amino acid metabolism > biosynthesis > pyruvate family > pyruvate-derived amino acids > valine/leucine/isoleucine aminotransferase (5):
- Horvu_MOREX_4H01G370600
- Horvu_MOREX_2H01G588000
- Horvu_MOREX_4H01G522600
- Horvu_MOREX_1H01G339400
- Horvu_MOREX_1H01G011500

Amino acid metabolism > biosynthesis > pyruvate family > pyruvate-derived amino acids > leucine (5):
- Horvu_MOREX_2H01G778900
- Horvu_MOREX_3H01G005700
- Horvu_MOREX_5H01G233800
- Horvu_MOREX_6H01G091500
- Horvu_MOREX_6H01G369900
